# Arginine biosynthesis - Skermania pinensis
KEGG pathway spin00220
Organism: Skermania pinensis (Prokaryotes > Bacteria > Actinomycetota > Skermania)
Derived from the reference map by orthology, which does not show that the pathway is active here.
Class: Metabolism > Amino acid metabolism

Ornithine-ammonia cycle (module M00978, complete in this genome):
(1) Ammonia => L-Glutamine. ATP + L-Glutamate + Ammonia <=> ADP + Orthophosphate + L-Glutamine (R00253, EC 6.3.1.2). Catalysed by glutamine synthetase: KV203_06575, glnA (KV203_06675).
(2) L-Glutamine => Carbamoyl phosphate. 2 ATP + L-Glutamine + HCO3- + H2O <=> 2 ADP + Orthophosphate + L-Glutamate + Carbamoyl phosphate (R00575, EC 6.3.5.5). Catalysed by carbamoyl-phosphate synthase large subunit: carB (KV203_09260); carbamoyl-phosphate synthase small subunit: carA (KV203_09245).
(3) Carbamoyl phosphate => L-Citrulline. Carbamoyl phosphate + L-Ornithine <=> Orthophosphate + L-Citrulline (R01398, EC 2.1.3.3). Catalysed by ornithine carbamoyltransferase: argF (KV203_11145).
(4) L-Citrulline => N-(L-Arginino)succinate. ATP + L-Citrulline + L-Aspartate <=> AMP + Diphosphate + N-(L-Arginino)succinate (R01954, EC 6.3.4.5). Catalysed by argininosuccinate synthase: KV203_11135.
(5) N-(L-Arginino)succinate => L-Arginine. N-(L-Arginino)succinate <=> Fumarate + L-Arginine (R01086, EC 4.3.2.1). Catalysed by argininosuccinate lyase: argH (KV203_11130).
(6) L-Arginine => CO2 + Ammonia. L-Arginine + 2 H2O <=> L-Ornithine + CO2 + 2 Ammonia (R13308, EC 3.5.3.27). Catalysed by arginine dihydrolase: KV203_14830.

Ornithine biosynthesis, glutamate => ornithine (module M00028, complete in this genome):
(1) L-Glutamate => N-Acetyl-L-glutamate. Acetyl-CoA + L-Glutamate <=> CoA + N-Acetyl-L-glutamate (R00259, EC 2.3.1.1). Catalysed by amino-acid N-acetyltransferase: KV203_11565; glutamate N-acetyltransferase / amino-acid N-acetyltransferase: argJ (KV203_11160); N-acetylglutamate synthase: KV203_02185.
(2) N-Acetyl-L-glutamate => N-Acetyl-L-glutamate 5-phosphate. ATP + N-Acetyl-L-glutamate <=> ADP + N-Acetyl-L-glutamate 5-phosphate (R02649, EC 2.7.2.8). Catalysed by acetylglutamate kinase: argB (KV203_11155).
(3) N-Acetyl-L-glutamate 5-phosphate => N-Acetyl-L-glutamate 5-semialdehyde. N-Acetyl-L-glutamate 5-semialdehyde + Orthophosphate + NADP+ <=> N-Acetyl-L-glutamate 5-phosphate + NADPH + H+ (R03443, EC 1.2.1.38). Catalysed by N-acetyl-gamma-glutamyl-phosphate reductase: argC (KV203_11165).
(4) N-Acetyl-L-glutamate 5-semialdehyde => N-Acetylornithine. N-Acetylornithine + 2-Oxoglutarate <=> N-Acetyl-L-glutamate 5-semialdehyde + L-Glutamate (R02283, EC 2.6.1.11). Catalysed by acetylornithine/N-succinyldiaminopimelate aminotransferase: KV203_11150.
(5) N-Acetylornithine <=> L-Ornithine. N-Acetylornithine + L-Glutamate <=> L-Ornithine + N-Acetyl-L-glutamate (R02282, EC 2.3.1.35). Catalysed by glutamate N-acetyltransferase / amino-acid N-acetyltransferase: argJ.

Further reactions:
  L-Glutamate <=> Ammonia. L-Glutamate + NAD+ + H2O <=> 2-Oxoglutarate + Ammonia + NADH + H+ (R00243, EC 1.4.1.2). Catalysed by glutamate dehydrogenase: KV203_05765.
  L-Arginine <=> L-Citrulline. L-Arginine + H2O <=> L-Citrulline + Ammonia (R00552, EC 3.5.3.6). Catalysed by arginine deiminase: KV203_15075.
  L-Arginine <=> L-Citrulline. 2 L-Arginine + 3 Reduced flavodoxin + 4 Oxygen <=> 2 L-Citrulline + 2 Nitric oxide + 3 Oxidized flavodoxin + 4 H2O (R11711, EC 1.14.14.47). Catalysed by nitric-oxide synthase, bacterial: KV203_18065.
  L-Glutamine => Ammonia. L-Glutamine + H2O <=> L-Glutamate + Ammonia (R00256, EC 3.5.1.2, 6.3.5.5). Catalysed by glutaminase: glsA (KV203_08785); carbamoyl-phosphate synthase large subunit: carB; carbamoyl-phosphate synthase small subunit: carA; phosphoribosylformylglycinamidine synthase subunit PurQ / glutaminase: purQ (KV203_16900).
  Urea => Ammonia + HCO3-. Urea + 2 H2O <=> HCO3- + 2 Ammonia (R13420, EC 3.5.1.5). Catalysed by urease subunit alpha: KV203_11190; urease subunit beta: ureB (KV203_11185); urease subunit gamma: KV203_11180.
  2-Oxoglutarate => L-Glutamate. L-Alanine + 2-Oxoglutarate <=> Pyruvate + L-Glutamate (R00258, EC 2.6.1.2). Catalysed by alanine-synthesizing transaminase: KV203_18810.

Modules complete in this genome:
  Ornithine biosynthesis, glutamate => ornithine (M00028)
  Arginine biosynthesis, ornithine => arginine (M00844)
  Ornithine-ammonia cycle (M00978)
